One subsystem of 9749 (GEMsforTrophicLevels), a genome-scale metabolic model of Delphinapterus leucas: 59 reactions and 19 genes.

1. HMR_7335, EC 2.4.99.6
   CMP-N-acetylneuraminate + l2fn2m2masn → CMP + H+ + keratan sulfate I biosynthesis, precursor 1  (Golgi apparatus)
   Genes: ST3GAL3 or ST3GAL4

2. HMR_7336
   keratan sulfate I biosynthesis, precursor 1 + UDP-N-acetylglucosamine → H+ + keratan sulfate I biosynthesis, precursor 2 + UDP  (Golgi apparatus)
   Genes: B4GAT1 or B3GNT8 or QTGAL or B3GNT7 or B3GNT4 or B3GNT2

3. HMR_7337
   keratan sulfate I biosynthesis, precursor 2 + UDP-galactose → H+ + keratan sulfate I biosynthesis, precursor 3 + UDP  (Golgi apparatus)
   Genes: B4GALT5 or B4GALT2 or B4GALT3 or B4GALT1

4. HMR_7338
   keratan sulfate I biosynthesis, precursor 3 + UDP-N-acetylglucosamine → H+ + keratan sulfate I biosynthesis, precursor 4 + UDP  (Golgi apparatus)
   Genes: B4GAT1 or B3GNT8 or QTGAL or B3GNT7 or B3GNT4 or B3GNT2

5. HMR_7339, EC 2.8.2.-
   keratan sulfate I biosynthesis, precursor 4 + PAPS → H+ + keratan sulfate I biosynthesis, precursor 5 + PAP  (Golgi apparatus)
   Genes: CHST4 or CHST6 or CHST2

6. HMR_7340
   keratan sulfate I biosynthesis, precursor 5 + UDP-galactose → H+ + keratan sulfate I biosynthesis, precursor 6 + UDP  (Golgi apparatus)
   Genes: B4GALT5 or B4GALT2 or B4GALT3 or B4GALT1

7. HMR_7341
   keratan sulfate I biosynthesis, precursor 6 + UDP-N-acetylglucosamine → H+ + keratan sulfate I biosynthesis, precursor 7 + UDP  (Golgi apparatus)
   Genes: B4GAT1 or B3GNT8 or QTGAL or B3GNT7 or B3GNT4 or B3GNT2

8. HMR_7342, EC 2.8.2.-
   keratan sulfate I biosynthesis, precursor 7 + PAPS → H+ + keratan sulfate I biosynthesis, precursor 8 + PAP  (Golgi apparatus)
   Genes: CHST4 or CHST6 or CHST2

9. HMR_7343
   keratan sulfate I biosynthesis, precursor 8 + UDP-galactose → H+ + keratan sulfate I biosynthesis, precursor 9 + UDP  (Golgi apparatus)
   Genes: B4GALT5 or B4GALT2 or B4GALT3 or B4GALT1

10. HMR_7344
   keratan sulfate I biosynthesis, precursor 9 + UDP-N-acetylglucosamine → H+ + keratan sulfate I biosynthesis, precursor 10 + UDP  (Golgi apparatus)
   Genes: B4GAT1 or B3GNT8 or QTGAL or B3GNT7 or B3GNT4 or B3GNT2

11. HMR_7345, EC 2.8.2.-
   keratan sulfate I biosynthesis, precursor 10 + PAPS → H+ + keratan sulfate I biosynthesis, precursor 11 + PAP  (Golgi apparatus)
   Genes: CHST4 or CHST6 or CHST2

12. HMR_7346
   keratan sulfate I biosynthesis, precursor 11 + UDP-galactose → H+ + keratan sulfate I biosynthesis, precursor 12 + UDP  (Golgi apparatus)
   Genes: B4GALT5 or B4GALT2 or B4GALT3 or B4GALT1

13. HMR_7347
   keratan sulfate I biosynthesis, precursor 12 + UDP-N-acetylglucosamine → H+ + keratan sulfate I biosynthesis, precursor 13 + UDP  (Golgi apparatus)
   Genes: B4GAT1 or B3GNT8 or QTGAL or B3GNT7 or B3GNT4 or B3GNT2

14. HMR_7348, EC 2.8.2.-
   keratan sulfate I biosynthesis, precursor 13 + PAPS → H+ + keratan sulfate I biosynthesis, precursor 14 + PAP  (Golgi apparatus)
   Genes: CHST4 or CHST6 or CHST2

15. HMR_7349
   keratan sulfate I biosynthesis, precursor 14 + UDP-galactose → H+ + keratan sulfate I biosynthesis, precursor 15 + UDP  (Golgi apparatus)
   Genes: B4GALT5 or B4GALT2 or B4GALT3 or B4GALT1

16. HMR_7350
   keratan sulfate I biosynthesis, precursor 15 + UDP-N-acetylglucosamine → H+ + keratan sulfate I biosynthesis, precursor 16 + UDP  (Golgi apparatus)
   Genes: B4GAT1 or B3GNT8 or QTGAL or B3GNT7 or B3GNT4 or B3GNT2

17. HMR_7351, EC 2.8.2.-
   keratan sulfate I biosynthesis, precursor 16 + PAPS → H+ + keratan sulfate I biosynthesis, precursor 17 + PAP  (Golgi apparatus)
   Genes: CHST4 or CHST6 or CHST2

18. HMR_7352
   keratan sulfate I biosynthesis, precursor 17 + UDP-galactose → H+ + keratan sulfate I biosynthesis, precursor 18 + UDP  (Golgi apparatus)
   Genes: B4GALT5 or B4GALT2 or B4GALT3 or B4GALT1

19. HMR_7353
   keratan sulfate I biosynthesis, precursor 18 + UDP-N-acetylglucosamine → H+ + keratan sulfate I biosynthesis, precursor 19 + UDP  (Golgi apparatus)
   Genes: B4GAT1 or B3GNT8 or QTGAL or B3GNT7 or B3GNT4 or B3GNT2

20. HMR_7354, EC 2.8.2.-
   keratan sulfate I biosynthesis, precursor 19 + PAPS → H+ + keratan sulfate I biosynthesis, precursor 20 + PAP  (Golgi apparatus)
   Genes: CHST4 or CHST6 or CHST2

21. HMR_7355
   keratan sulfate I biosynthesis, precursor 20 + UDP-galactose → H+ + keratan sulfate I biosynthesis, precursor 21 + UDP  (Golgi apparatus)
   Genes: B4GALT5 or B4GALT2 or B4GALT3 or B4GALT1

22. HMR_7356
   keratan sulfate I biosynthesis, precursor 21 + UDP-N-acetylglucosamine → H+ + keratan sulfate I biosynthesis, precursor 22 + UDP  (Golgi apparatus)
   Genes: B4GAT1 or B3GNT8 or QTGAL or B3GNT7 or B3GNT4 or B3GNT2

23. HMR_7357, EC 2.8.2.-
   keratan sulfate I biosynthesis, precursor 22 + PAPS → H+ + keratan sulfate I biosynthesis, precursor 23 + PAP  (Golgi apparatus)
   Genes: CHST4 or CHST6 or CHST2

24. HMR_7358
   keratan sulfate I biosynthesis, precursor 23 + UDP-galactose → H+ + keratan sulfate I biosynthesis, precursor 24 + UDP  (Golgi apparatus)
   Genes: B4GALT5 or B4GALT2 or B4GALT3 or B4GALT1

25. HMR_7359
   keratan sulfate I biosynthesis, precursor 24 + UDP-N-acetylglucosamine → H+ + keratan sulfate I biosynthesis, precursor 25 + UDP  (Golgi apparatus)
   Genes: B4GAT1 or B3GNT8 or QTGAL or B3GNT7 or B3GNT4 or B3GNT2

26. HMR_7360, EC 2.8.2.-
   keratan sulfate I biosynthesis, precursor 25 + PAPS → H+ + keratan sulfate I biosynthesis, precursor 26 + PAP  (Golgi apparatus)
   Genes: CHST4 or CHST6 or CHST2

27. HMR_7361
   keratan sulfate I biosynthesis, precursor 26 + UDP-galactose → H+ + keratan sulfate I biosynthesis, precursor 27 + UDP  (Golgi apparatus)
   Genes: B4GALT5 or B4GALT2 or B4GALT3 or B4GALT1

28. HMR_7362
   keratan sulfate I biosynthesis, precursor 27 + UDP-N-acetylglucosamine → H+ + keratan sulfate I biosynthesis, precursor 28 + UDP  (Golgi apparatus)
   Genes: B4GAT1 or B3GNT8 or QTGAL or B3GNT7 or B3GNT4 or B3GNT2

29. HMR_7363, EC 2.8.2.-
   keratan sulfate I biosynthesis, precursor 28 + PAPS → H+ + keratan sulfate I biosynthesis, precursor 29 + PAP  (Golgi apparatus)
   Genes: CHST4 or CHST6 or CHST2

30. HMR_7364
   keratan sulfate I biosynthesis, precursor 29 + UDP-galactose → H+ + keratan sulfate I biosynthesis, precursor 30 + UDP  (Golgi apparatus)
   Genes: B4GALT5 or B4GALT2 or B4GALT3 or B4GALT1

31. HMR_7365
   keratan sulfate I biosynthesis, precursor 30 + UDP-N-acetylglucosamine → H+ + keratan sulfate I biosynthesis, precursor 31 + UDP  (Golgi apparatus)
   Genes: B4GAT1 or B3GNT8 or QTGAL or B3GNT7 or B3GNT4 or B3GNT2

32. HMR_7366, EC 2.8.2.-
   keratan sulfate I biosynthesis, precursor 31 + PAPS → H+ + keratan sulfate I biosynthesis, precursor 32 + PAP  (Golgi apparatus)
   Genes: CHST4 or CHST6 or CHST2

33. HMR_7367
   keratan sulfate I biosynthesis, precursor 32 + UDP-galactose → H+ + keratan sulfate I biosynthesis, precursor 33 + UDP  (Golgi apparatus)
   Genes: B4GALT5 or B4GALT2 or B4GALT3 or B4GALT1

34. HMR_7368
   keratan sulfate I biosynthesis, precursor 33 + UDP-N-acetylglucosamine → H+ + keratan sulfate I biosynthesis, precursor 34 + UDP  (Golgi apparatus)
   Genes: B4GAT1 or B3GNT8 or QTGAL or B3GNT7 or B3GNT4 or B3GNT2

35. HMR_7369, EC 2.8.2.-
   keratan sulfate I biosynthesis, precursor 34 + PAPS → H+ + keratan sulfate I biosynthesis, precursor 35 + PAP  (Golgi apparatus)
   Genes: CHST4 or CHST6 or CHST2

36. HMR_7370
   keratan sulfate I biosynthesis, precursor 35 + UDP-galactose → H+ + keratan sulfate I biosynthesis, precursor 36 + UDP  (Golgi apparatus)
   Genes: B4GALT5 or B4GALT2 or B4GALT3 or B4GALT1

37. HMR_7371, EC 2.8.2.17, 2.8.2.21
   keratan sulfate I biosynthesis, precursor 36 + PAPS → H+ + keratan sulfate I + PAP  (Golgi apparatus)
   Genes: CHST1 or CHST7

38. HMR_7442, EC 2.4.99.4
   CMP-N-acetylneuraminate + core 2 → CMP + H+ + keratan sulfate II biosynthesis, precursor 1  (Golgi apparatus)
   Genes: ST3GAL2 or ST3GAL1 or ST3GAL4

39. HMR_7443
   keratan sulfate II biosynthesis, precursor 1 + UDP-galactose → H+ + keratan sulfate II biosynthesis, precursor 2 + UDP  (Golgi apparatus)
   Genes: B4GALT5 or B4GALT2 or B4GALT3 or B4GALT1

40. HMR_7444
   keratan sulfate II biosynthesis, precursor 2 + UDP-N-acetylglucosamine → H+ + keratan sulfate II biosynthesis, precursor 3 + UDP  (Golgi apparatus)
   Genes: B4GAT1 or B3GNT8 or QTGAL or B3GNT7 or B3GNT4 or B3GNT2

41. HMR_7445
   keratan sulfate II biosynthesis, precursor 3 + UDP-galactose → H+ + keratan sulfate II biosynthesis, precursor 4 + UDP  (Golgi apparatus)
   Genes: B4GALT5 or B4GALT2 or B4GALT3 or B4GALT1

42. HMR_7446
   keratan sulfate II biosynthesis, precursor 4 + UDP-N-acetylglucosamine → H+ + keratan sulfate II biosynthesis, precursor 5 + UDP  (Golgi apparatus)
   Genes: B4GAT1 or B3GNT8 or QTGAL or B3GNT7 or B3GNT4 or B3GNT2

43. HMR_7447, EC 2.8.2.-
   keratan sulfate II biosynthesis, precursor 5 + PAPS → H+ + keratan sulfate II biosynthesis, precursor 6 + PAP  (Golgi apparatus)
   Genes: CHST4 or CHST6 or CHST2

44. HMR_7448
   keratan sulfate II biosynthesis, precursor 6 + UDP-galactose → H+ + keratan sulfate II biosynthesis, precursor 7 + UDP  (Golgi apparatus)
   Genes: B4GALT5 or B4GALT2 or B4GALT3 or B4GALT1

45. HMR_7449
   keratan sulfate II biosynthesis, precursor 7 + UDP-N-acetylglucosamine → H+ + keratan sulfate II biosynthesis, precursor 8 + UDP  (Golgi apparatus)
   Genes: B4GAT1 or B3GNT8 or QTGAL or B3GNT7 or B3GNT4 or B3GNT2

46. HMR_7450, EC 2.8.2.-
   keratan sulfate II biosynthesis, precursor 8 + PAPS → H+ + keratan sulfate II biosynthesis, precursor 9 + PAP  (Golgi apparatus)
   Genes: CHST4 or CHST6 or CHST2

47. HMR_7451
   keratan sulfate II biosynthesis, precursor 9 + UDP-galactose → H+ + keratan sulfate II biosynthesis, precursor 10 + UDP  (Golgi apparatus)
   Genes: B4GALT5 or B4GALT2 or B4GALT3 or B4GALT1

48. HMR_7452, EC 2.8.2.17, 2.8.2.21
   keratan sulfate II biosynthesis, precursor 10 + PAPS → H+ + keratan sulfate II (core 2-linked) + PAP  (Golgi apparatus)
   Genes: CHST1 or CHST7

49. HMR_7471
   core 4 + 2 UDP-galactose → 2 H+ + keratan sulfate II (core 4-linked), biosynthesis, precursor 1 + 2 UDP  (Golgi apparatus)
   Genes: B4GALT5 or B4GALT2 or B4GALT3 or B4GALT1

50. HMR_7472, EC 2.4.99.4
   CMP-N-acetylneuraminate + keratan sulfate II (core 4-linked), biosynthesis, precursor 1 → CMP + H+ + keratan sulfate II (core 4-linked), biosynthesis, precursor 2  (Golgi apparatus)
   Genes: ST3GAL2 or ST3GAL1 or ST3GAL4

51. HMR_7473
   keratan sulfate II (core 4-linked), biosynthesis, precursor 2 + UDP-N-acetylglucosamine → H+ + keratan sulfate II (core 4-linked), biosynthesis, precursor 3 + UDP  (Golgi apparatus)
   Genes: B4GAT1 or B3GNT8 or QTGAL or B3GNT7 or B3GNT4 or B3GNT2

52. HMR_7474
   keratan sulfate II (core 4-linked), biosynthesis, precursor 3 + UDP-galactose → H+ + keratan sulfate II (core 4-linked), biosynthesis, precursor 4 + UDP  (Golgi apparatus)
   Genes: B4GALT5 or B4GALT2 or B4GALT3 or B4GALT1

53. HMR_7475
   keratan sulfate II (core 4-linked), biosynthesis, precursor 4 + UDP-N-acetylglucosamine → H+ + keratan sulfate II (core 4-linked), biosynthesis, precursor 5 + UDP  (Golgi apparatus)
   Genes: B4GAT1 or B3GNT8 or QTGAL or B3GNT7 or B3GNT4 or B3GNT2

54. HMR_7476, EC 2.8.2.-
   keratan sulfate II (core 4-linked), biosynthesis, precursor 5 + PAPS → H+ + keratan sulfate II (core 4-linked), biosynthesis, precursor 6 + PAP  (Golgi apparatus)
   Genes: CHST4 or CHST6 or CHST2

55. HMR_7477
   keratan sulfate II (core 4-linked), biosynthesis, precursor 6 + UDP-galactose → H+ + keratan sulfate II (core 4-linked), biosynthesis, precursor 7 + UDP  (Golgi apparatus)
   Genes: B4GALT5 or B4GALT2 or B4GALT3 or B4GALT1

56. HMR_7478
   keratan sulfate II (core 4-linked), biosynthesis, precursor 7 + UDP-N-acetylglucosamine → H+ + keratan sulfate II (core 4-linked), biosynthesis, precursor 8 + UDP  (Golgi apparatus)
   Genes: B4GAT1 or B3GNT8 or QTGAL or B3GNT7 or B3GNT4 or B3GNT2

57. HMR_7479, EC 2.8.2.-
   keratan sulfate II (core 4-linked), biosynthesis, precursor 8 + PAPS → H+ + keratan sulfate II (core 4-linked), biosynthesis, precursor 9 + PAP  (Golgi apparatus)
   Genes: CHST4 or CHST6 or CHST2

58. HMR_7480
   keratan sulfate II (core 4-linked), biosynthesis, precursor 9 + UDP-galactose → H+ + keratan sulfate II (core 4-linked), biosynthesis, precursor 10 + UDP  (Golgi apparatus)
   Genes: B4GALT5 or B4GALT2 or B4GALT3 or B4GALT1

59. HMR_7481, EC 2.8.2.17, 2.8.2.21
   keratan sulfate II (core 4-linked), biosynthesis, precursor 10 + PAPS → H+ + keratan sulfate II (core 4-linked) + PAP  (Golgi apparatus)
   Genes: CHST1 or CHST7

Genes: ST3GAL3, ST3GAL4, B4GAT1, B3GNT8, QTGAL, B3GNT7, B3GNT4, B3GNT2, B4GALT5, B4GALT2, B4GALT3, B4GALT1, CHST4, CHST6, CHST2, CHST1, CHST7, ST3GAL2, ST3GAL1

Subsystem: Keratan sulfate biosynthesis